Organism: Flagellimonas flava. Proteins placed by automatic annotation (unreviewed entries).

Sub-pathway: CoA from (R)-pantothenate
Step 1 of 5: pantothenate kinase (EC 2.7.1.33). Genes: coaX (SAMN04488116_1379, A0A1M5K4K7)
  (R)-pantothenate + ATP = (R)-4'-phosphopantothenate + ADP + H(+) [RHEA:16373]
Step 3 of 5: phosphopantothenoylcysteine decarboxylase (EC 4.1.1.36); phosphopantothenate--cysteine ligase (CTP) (EC 6.3.2.5). Genes: coaBC (SAMN04488116_0546, A0A1M5IAK4)
  N-[(R)-4-phosphopantothenoyl]-L-cysteine + H(+) = (R)-4'-phosphopantetheine + CO2 [RHEA:16793]
  (R)-4'-phosphopantothenate + L-cysteine + CTP = N-[(R)-4-phosphopantothenoyl]-L-cysteine + CMP + diphosphate + H(+) [RHEA:19397]
Step 4 of 5: pantetheine-phosphate adenylyltransferase (EC 2.7.7.3). Genes: coaD (SAMN04488116_3181, A0A1M5PE65)
  (R)-4'-phosphopantetheine + ATP + H(+) = 3'-dephospho-CoA + diphosphate [RHEA:19801]
Step 5 of 5: dephospho-CoA kinase (EC 2.7.1.24). Genes: coaE (SAMN04488116_0552, A0A1M5I9C2)
  3'-dephospho-CoA + ATP = ADP + CoA + H(+) [RHEA:18245]

Pathway: coenzyme A biosynthesis (cofactor biosynthesis) in Flagellimonas flava.
